# Photosynthesis > photophosphorylation > photosystem II > assembly

Organism: Carica papaya
Source: MapMan bin assignment (PLAZA 5.0)

Photosynthesis > photophosphorylation > photosystem II > assembly > assembly factor (LPA1) (1):
Cpa.g.sc9.206

Photosynthesis > photophosphorylation > photosystem II > assembly > assembly factor (Psb29) (2):
- Cpa.g.sc34.79
- Cpa.g.sc34.80

Photosynthesis > photophosphorylation > photosystem II > assembly > assembly factor (Psb32) (1):
Cpa.g.sc48.9

Photosynthesis > photophosphorylation > photosystem II > assembly > stabilizing factor (Psb33) (1):
- Cpa.g.sc21.64

Photosynthesis > photophosphorylation > photosystem II > assembly > assembly factor (PAM68) (2):
Cpa.g.sc107.120, Cpa.g.sc24.23

Photosynthesis > photophosphorylation > photosystem II > assembly > assembly factor (RBD1) (1):
- Cpa.g.sc264.18

Photosynthesis > photophosphorylation > photosystem II > assembly > chaperone-like assembly factor (SCO2/CYO1) (1):
Cpa.g.sc62.15

Photosynthesis > photophosphorylation > photosystem II > assembly > assembly factor (TerC) (2):
Cpa.g.sc114.35 Cpa.g.sc114.34

Photosynthesis > photophosphorylation > photosystem II > assembly > assembly factor (LTO1) (1):
Cpa.g.sc6.326

Photosynthesis > photophosphorylation > photosystem II > assembly > psbA-translation activator (HCF173) (1):
- Cpa.g.sc4293.2

Photosynthesis > photophosphorylation > photosystem II > assembly > assembly factor (LPA2) (1):
- Cpa.g.sc3.292

Photosynthesis > photophosphorylation > photosystem II > assembly > psbJ/psbN-translation activator (LPE1) (1):
Cpa.g.sc130.59

Photosynthesis > photophosphorylation > photosystem II > assembly > thioredoxin (TRX-M) (3):
- Cpa.g.sc26.89
- Cpa.g.sc34.153
- Cpa.g.sc62.1

Photosynthesis > photophosphorylation > photosystem II > assembly > LHCII-stabilizing factor  (SEP3) (2):
- Cpa.g.sc13.220
- Cpa.g.sc98.27

Photosynthesis > photophosphorylation > photosystem II > assembly > membrane fusion protein (VIPP) (2):
- Cpa.g.sc123.34
- Cpa.g.sc9.339

Photosynthesis > photophosphorylation > photosystem II > assembly > protein-folding catalyst (FKBP20-2) (1):
Cpa.g.sc101.26

Photosynthesis > photophosphorylation > photosystem II > assembly > assembly factor (LPA3) (1):
- Cpa.g.sc1250.2

Photosynthesis > photophosphorylation > photosystem II > assembly > assembly factor (HCF106) (1):
Cpa.g.sc107.83

Photosynthesis > photophosphorylation > photosystem II > assembly > assembly factor (HCF136) (1):
Cpa.g.sc44.38

Photosynthesis > photophosphorylation > photosystem II > assembly > assembly factor (HCF243) (1):
- Cpa.g.sc80.12

Photosynthesis > photophosphorylation > photosystem II > assembly > HCF244-OHP assembly factor complex (3):
- Cpa.g.sc20.183
- Cpa.g.sc49.79
- Cpa.g.sc3458.2

Photosynthesis > photophosphorylation > photosystem II > assembly > regulatory protein (Psb28) (1):
- Cpa.g.sc87.33

Identifier: 1.1.1.3
Parent bin: Photosynthesis > photophosphorylation > photosystem II
Child terms with annotated genes: Photosynthesis > photophosphorylation > photosystem II > assembly > assembly factor (LPA1) (1); Photosynthesis > photophosphorylation > photosystem II > assembly > assembly factor (Psb29) (2); Photosynthesis > photophosphorylation > photosystem II > assembly > assembly factor (Psb32) (1); Photosynthesis > photophosphorylation > photosystem II > assembly > stabilizing factor (Psb33) (1); Photosynthesis > photophosphorylation > photosystem II > assembly > assembly factor (PAM68) (2); Photosynthesis > photophosphorylation > photosystem II > assembly > assembly factor (RBD1) (1); Photosynthesis > photophosphorylation > photosystem II > assembly > chaperone-like assembly factor (SCO2/CYO1) (1); Photosynthesis > photophosphorylation > photosystem II > assembly > assembly factor (TerC) (2); Photosynthesis > photophosphorylation > photosystem II > assembly > assembly factor (LTO1) (1); Photosynthesis > photophosphorylation > photosystem II > assembly > psbA-translation activator (HCF173) (1); Photosynthesis > photophosphorylation > photosystem II > assembly > assembly factor (LPA2) (1); Photosynthesis > photophosphorylation > photosystem II > assembly > psbJ/psbN-translation activator (LPE1) (1); Photosynthesis > photophosphorylation > photosystem II > assembly > thioredoxin (TRX-M) (3); Photosynthesis > photophosphorylation > photosystem II > assembly > LHCII-stabilizing factor  (SEP3) (2); Photosynthesis > photophosphorylation > photosystem II > assembly > membrane fusion protein (VIPP) (2); Photosynthesis > photophosphorylation > photosystem II > assembly > protein-folding catalyst (FKBP20-2) (1); Photosynthesis > photophosphorylation > photosystem II > assembly > assembly factor (LPA3) (1); Photosynthesis > photophosphorylation > photosystem II > assembly > assembly factor (HCF106) (1); Photosynthesis > photophosphorylation > photosystem II > assembly > assembly factor (HCF136) (1); Photosynthesis > photophosphorylation > photosystem II > assembly > assembly factor (HCF243) (1); Photosynthesis > photophosphorylation > photosystem II > assembly > HCF244-OHP assembly factor complex (3); Photosynthesis > photophosphorylation > photosystem II > assembly > regulatory protein (Psb28) (1)
